MapMan bin: RNA processing > mRNA silencing > miRNA pathway
Species: Asparagus officinalis
Database: MapMan bin assignment (PLAZA 5.0)
Identifier: 16.9.2
Parent bin: RNA processing > mRNA silencing
Child terms with annotated genes: RNA processing > mRNA silencing > miRNA pathway > DCL1-HYL1 miRNA biogenesis complex (4); RNA processing > mRNA silencing > miRNA pathway > pri-miRNA-DCL1 association factor (DAWDLE) (1); RNA processing > mRNA silencing > miRNA pathway > pri-miRNA recruitment factor (STV1) (2); RNA processing > mRNA silencing > miRNA pathway > HYL1-interacting scaffold factor (CARP9) (1); RNA processing > mRNA silencing > miRNA pathway > miRNA nuclear export factor (HASTY) (1); RNA processing > mRNA silencing > miRNA pathway > miRNA nuclease (SDN1) (1); RNA processing > mRNA silencing > miRNA pathway > miRNA recruiting factor (AGO1/AGO10) (3); RNA processing > mRNA silencing > miRNA pathway > AGO1-regulatory protein (SQN) (2); RNA processing > mRNA silencing > miRNA pathway > miRNA uridylation and cytidylation (2)

RNA processing > mRNA silencing > miRNA pathway > DCL1-HYL1 miRNA biogenesis complex (4):
evm.TU.AsparagusV1_01.2797.V1.1, evm.TU.AsparagusV1_02.2175.V1.1, evm.TU.AsparagusV1_05.2415.V1.1, evm.TU.AsparagusV1_10.153.V1.1

RNA processing > mRNA silencing > miRNA pathway > pri-miRNA-DCL1 association factor (DAWDLE) (1):
evm.TU.AsparagusV1_09.1180.V1.1

RNA processing > mRNA silencing > miRNA pathway > pri-miRNA recruitment factor (STV1) (2):
evm.TU.AsparagusV1_02.1648.V1.1, evm.TU.AsparagusV1_08.3281.V1.1

RNA processing > mRNA silencing > miRNA pathway > HYL1-interacting scaffold factor (CARP9) (1):
- evm.TU.AsparagusV1_03.1882.V1.1

RNA processing > mRNA silencing > miRNA pathway > miRNA nuclear export factor (HASTY) (1):
evm.TU.AsparagusV1_Unassigned.845.V1.1

RNA processing > mRNA silencing > miRNA pathway > miRNA nuclease (SDN1) (1):
- evm.TU.AsparagusV1_02.1909.V1.1

RNA processing > mRNA silencing > miRNA pathway > miRNA recruiting factor (AGO1/AGO10) (3):
- evm.TU.AsparagusV1_01.1022.V1.1
- evm.TU.AsparagusV1_04.501.V1.1
- evm.TU.AsparagusV1_Unassigned.658.V1.1

RNA processing > mRNA silencing > miRNA pathway > AGO1-regulatory protein (SQN) (2):
- evm.TU.AsparagusV1_03.389.V1.1
- evm.TU.AsparagusV1_08.2331.V1.1

RNA processing > mRNA silencing > miRNA pathway > miRNA uridylation and cytidylation (2):
- evm.TU.AsparagusV1_01.1150.V1.1
- evm.TU.AsparagusV1_02.97.V1.1
